Aromatic amino acid biosynthesis in Permianibacter aggregans HW001

Genome GCF_009756665.1 (Gammaproteobacteria); 19 of 23 orthologous groups present.

- AroGA, 3-deoxy-D-arabino-heptulosonate 7-phosphate (DAHP) synthase (COG2876; EC 2.5.1.54): E2H98_RS13500 (WP_133591692.1, 666 aa), E2H98_RS16630 (WP_133592352.1, 337 aa)
  D-erythrose 4-phosphate + phosphoenolpyruvate + H2O = 7-phospho-2-dehydro-3-deoxy-D-arabino-heptonate + phosphate
- AroG1, 3-deoxy-D-arabino-heptulosonate 7-phosphate (DAHP) synthase (COG0722; EC 2.5.1.54): E2H98_RS07560 (WP_198325304.1, 343 aa)
  D-erythrose 4-phosphate + phosphoenolpyruvate + H2O = 7-phospho-2-dehydro-3-deoxy-D-arabino-heptonate + phosphate
- AroG2, 3-deoxy-D-arabino-heptulosonate 7-phosphate (DAHP) synthase (COG3200; EC 2.5.1.54): E2H98_RS12930 (WP_133588848.1, 440 aa)
  D-erythrose 4-phosphate + phosphoenolpyruvate + H2O = 7-phospho-2-dehydro-3-deoxy-D-arabino-heptonate + phosphate
- AroB, 3-dehydroquinate synthetase (COG0337; EC 4.2.3.4): E2H98_RS12550 (WP_133588990.1, 360 aa)
  7-phospho-2-dehydro-3-deoxy-D-arabino-heptonate = 3-dehydroquinate + phosphate
- AroQ, 3-dehydroquinate dehydratase (COG0757; EC 4.2.1.10): E2H98_RS11605 (WP_133591221.1, 145 aa)
  3-dehydroquinate = 3-dehydroshikimate + H2O
- AroE, Shikimate 5-dehydrogenase (COG0169; EC 1.1.1.25): E2H98_RS10165 (WP_133589587.1, 268 aa)
  shikimate + NADP(+) = 3-dehydroshikimate + NADPH + H(+)
- AroK, Shikimate kinase (COG0703; EC 2.7.1.71): E2H98_RS12545 (WP_133588992.1, 173 aa)
  shikimate + ATP = 3-phosphoshikimate + ADP + H(+)
- AroA, 5-enolpyruvylshikimate-3-phosphate synthase (COG0128; EC 2.5.1.19): E2H98_RS16715 (WP_157591433.1, 429 aa)
  3-phosphoshikimate + phosphoenolpyruvate = 5-O-(1-carboxyvinyl)-3-phosphoshikimate + phosphate
- AroC, Chorismate synthase (COG0082; EC 4.2.3.5): E2H98_RS16720 (WP_133592386.1, 361 aa)
  5-O-(1-carboxyvinyl)-3-phosphoshikimate = chorismate + phosphate
- PheA, Chorismate mutase (COG1605; EC 5.4.99.5): E2H98_RS13500 (WP_133591692.1, 666 aa)
  chorismate = prephenate
- PheA2, Prephenate dehydratase (COG0077; EC 4.2.1.51): E2H98_RS13500 (WP_133591692.1, 666 aa)
  prephenate + H(+) = 3-phenylpyruvate + CO2 + H2O
- TyrA, Prephenate dehydrogenase (COG0287; EC 1.3.1.12): E2H98_RS08285 (WP_157591305.1, 372 aa)
  prephenate + NAD(+) = 3-(4-hydroxyphenyl)pyruvate + CO2 + NADH
- TrpE, Anthranilate/para-aminobenzoate synthases component I (COG0147): E2H98_RS00530 (WP_133593415.1, 462 aa), E2H98_RS16635 (WP_133592354.1, 524 aa)
- PabA, Anthranilate/para-aminobenzoate synthase component II (glutamine amidotransferase) (COG0512): E2H98_RS05135 (WP_133590954.1, 200 aa), E2H98_RS16640 (WP_133592356.1, 195 aa)
- TrpD, Anthranilate phosphoribosyltransferase glycosyltransferase domain (COG0547; EC 2.4.2.18): E2H98_RS16645 (WP_133592358.1, 336 aa)
  N-(5-phospho-beta-D-ribosyl)anthranilate + diphosphate = 5-phospho-alpha-D-ribose 1-diphosphate + anthranilate
- TrpF, Phosphoribosylanthranilate isomerase (COG0135; EC 5.3.1.24): E2H98_RS16650 (WP_157591432.1, 462 aa)
  N-(5-phospho-beta-D-ribosyl)anthranilate = 1-(2-carboxyphenylamino)-1-deoxy-D-ribulose 5-phosphate
- TrpC, Indole-3-glycerol phosphate synthase (COG0134; EC 4.1.1.48): E2H98_RS16650 (WP_157591432.1, 462 aa)
  1-(2-carboxyphenylamino)-1-deoxy-D-ribulose 5-phosphate + H(+) = (1S,2R)-1-C-(indol-3-yl)glycerol 3-phosphate + CO2 + H2O
- TrpA, Tryptophan synthase alpha chain (COG0159; EC 4.2.1.20): E2H98_RS16660 (WP_133592364.1, 260 aa)
  (1S,2R)-1-C-(indol-3-yl)glycerol 3-phosphate + L-serine = D-glyceraldehyde 3-phosphate + L-tryptophan + H2O
- TrpB, Tryptophan synthase beta chain (COG0133; EC 4.2.1.20): E2H98_RS16655 (WP_133592362.1, 395 aa)
  (1S,2R)-1-C-(indol-3-yl)glycerol 3-phosphate + L-serine = D-glyceraldehyde 3-phosphate + L-tryptophan + H2O
Not found in this genome: AroD (COG0710), AroK2 (COG1685), AroH (COG4401), TrpB2 (COG1350)
